MapMan bin: Solute transport > primary active transport > V-type ATPase complex > membrane V0 subcomplex > subunit e
Species: Oryza brachyantha
Database: MapMan bin assignment (PLAZA 5.0)
Identifier: 24.1.1.1.4
Parent bin: Solute transport > primary active transport > V-type ATPase complex > membrane V0 subcomplex

Genes assigned to this bin (1):
- OB04G35280
